Gluconeogenesis in Nocardioides terrae

Class: Carbohydrate biosynthesis. Proteins placed by automatic annotation (unreviewed entries).

Member: phosphoenolpyruvate carboxykinase (GTP) (EC 4.1.1.32). Genes: pckG (SAMN04487968_102331, A0A1I1F0S1)
  oxaloacetate + GTP = phosphoenolpyruvate + GDP + CO2 [RHEA:10388]
Member: fructose-bisphosphatase (EC 3.1.3.11). Genes: SAMN04487968_101522 (A0A1I1DX15)
  beta-D-fructose 1,6-bisphosphate + H2O = beta-D-fructose 6-phosphate + phosphate [RHEA:11064]
Member: glucose-6-phosphate isomerase (EC 5.3.1.9). Genes: pgi (SAMN04487968_107136, A0A1I1JSY8)
  alpha-D-glucose 6-phosphate = beta-D-fructose 6-phosphate [RHEA:11816]
Member: triose-phosphate isomerase (EC 5.3.1.1). Genes: tpiA (SAMN04487968_107140, A0A1I1JSW8)
  D-glyceraldehyde 3-phosphate = dihydroxyacetone phosphate [RHEA:18585]
Member: pyruvate carboxylase (EC 6.4.1.1). Genes: SAMN04487968_112113 (A0A1I1MR16)
  hydrogencarbonate + pyruvate + ATP = oxaloacetate + ADP + phosphate + H(+) [RHEA:20844]
